A KEGG organism pathway
Organism: Coraliomargarita akajimensis (Prokaryotes > Bacteria > Verrucomicrobiota > Coraliomargarita)
The steps and any description are KEGG's general ones. This genome's genes are matched to them by orthology.

[Reactions]
* 2-Hydroxy-2,4-pentadienoate => 4-Hydroxy-2-oxopentanoate. 2-Hydroxy-2,4-pentadienoate + H2O <=> 4-Hydroxy-2-oxopentanoate (R02601, EC 4.2.1.80). Catalysed by 2-keto-4-pentenoate hydratase: Caka_0966.
* Phenylpyruvate <=> L-Phenylalanine. L-Phenylalanine + 2-Oxoglutarate <=> Phenylpyruvate + L-Glutamate (R00694, EC 2.6.1.1, 2.6.1.9). Catalysed by aspartate aminotransferase: Caka_2525; histidinol-phosphate aminotransferase: Caka_2359, Caka_2432.
* Phenylpyruvate <=> 2-Hydroxy-3-phenylpropenoate (R01378, EC 5.3.2.1). Catalysed by phenylpyruvate tautomerase: Caka_1114.
* L-Phenylalanine => 2-Phenylacetamide. L-Phenylalanine + Oxygen <=> 2-Phenylacetamide + CO2 (R00698, EC 1.11.1.21). Catalysed by catalase-peroxidase: Caka_0030.

Name of this pathway: Phenylalanine metabolism - Coraliomargarita akajimensis
KEGG pathway caa00360
Class: Metabolism > Amino acid metabolism
